Protein homeostasis > ubiquitin-proteasome system > N-degron pathways > Pro/N-degron pathway > GID ubiquitination complex > component GID9
Beta vulgaris, MapMan bin assignment (PLAZA 5.0)

Identifier: 19.2.1.3.1.9
Parent bin: Protein homeostasis > ubiquitin-proteasome system > N-degron pathways > Pro/N-degron pathway > GID ubiquitination complex

Genes assigned to this bin (1):
- EL10Ac2g03514
